A KEGG organism pathway
Organism: Octadecabacter sp. SW4 (Prokaryotes > Bacteria > Alphaproteobacteria > Octadecabacter)
Projected from a reference pathway through KEGG orthologs, so not all of it need apply to this organism.

[Interactions and regulation (reference wiring, genes placed by orthology)]
* Orthophosphate is linked to the complex of FTO60_07565 [pstB] + pstA + pstC + FTO60_15825 [pstS]/FTO60_07580 [pstS] (relation type not given).
* Nitrate/Nitrite/Cyanate is linked to the complex of FTO60_06580 [nrtC] + FTO60_06575 [nrtB] + FTO60_06570 [nrtA] (relation type not given).
* Capsular polysaccharide is linked to the complex of FTO60_03255 [kpsT] + FTO60_03250 [kpsE] (relation type not given).
* Taurine is linked to the complex of FTO60_13770 [tauB] + FTO60_13765 [tauC] + FTO60_13775 [tauA] (relation type not given).
* Spermidine/Putrescine is linked to the complex of FTO60_00965 [potA] + FTO60_00970 [potB] + FTO60_00975 [potC] + FTO60_00960 [potD] (relation type not given).
* Thiamine is linked to the complex of FTO60_15540 [thiQ] + FTO60_15545 [thiP] + FTO60_15550 [thiB] (relation type not given).
* Fe3+ is linked to the complex of FTO60_09795 [afuC] + FTO60_05805 [afuB] + FTO60_06445 [afuA]/FTO60_10995 [afuA] (relation type not given).
* Molybdate is linked to the complex of modC + modB + modA (relation type not given).
* L-Amino acid is linked to the complex of FTO60_01900 [aapP] + FTO60_01895 [aapM] + FTO60_01890 [aapQ] + FTO60_01885 [aapJ] (relation type not given).
* Lipoprotein is linked to the complex of FTO60_04610 [lolD] + FTO60_04605 [lolC_E_F] (relation type not given).
* Putrescine is linked to the complex of FTO60_10150 [potI] + FTO60_10160 [potG] + FTO60_10165 [potF] + FTO60_10155 [potH] (relation type not given).
* Lipopolysaccharide is linked to the complex of lptB + lptG + lptF (relation type not given).
* Heme is linked to the complex of ccmA + ccmB + FTO60_09560 [ccmC] (relation type not given).
* Maltose/Maltodextrin is linked to ugpC group (ugpC, FTO60_03530 [malK], FTO60_14980 [malK], FTO60_01490 [msmX]) (relation type not given).
* Betaine/Choline/L-Proline is linked to the complex of choV + choW (relation type not given).
* Galactose oligosaccharide/Cyclomaltodextrin/Maltodextrin is linked to ugpC group (relation type not given).
* L-Valine/L-Leucine/L-Isoleucine is linked to the complex of FTO60_05720 [livF]/FTO60_07635 [livF] + FTO60_05725 [livG]/FTO60_07630 [livG] + FTO60_07650 [livM] + FTO60_07645 [livH]/FTO60_05735 [livH] + FTO60_07625 [livK]/FTO60_05740 [livK] (relation type not given).
* Melibiose/Raffinose/Isomaltotriose is linked to ugpC/FTO60_01490 [msmX] (relation type not given).
* Mannitol/D-Sorbitol is linked to the complex of ugpC group + FTO60_03525 [smoG] + FTO60_03520 [smoF] + FTO60_03515 [smoE] (relation type not given).
* Urea is linked to the complex of urtE + urtD + urtC + urtB + urtA (relation type not given).
* Sucrose/Maltose/alpha,alpha-Trehalose is linked to ugpC/FTO60_01490 [msmX] (relation type not given).
* Digalacturonate is linked to the complex of FTO60_03150 [aguG] + FTO60_03145 [aguF] + FTO60_03140 [aguE] (relation type not given).
* Aldotetraouronic acid is linked to the complex of FTO60_01200 [lplC] + FTO60_01205 [lplB] + FTO60_01195 [lplA] (relation type not given).
* Oligopeptide is linked to the complex of FTO60_12390 [oppF] + oppD + FTO60_12400 [oppC] + FTO60_12405 [oppB] + FTO60_12410 [oppA] (relation type not given).
* Dipeptide/Heme/5-Aminolevulinate is linked to the complex of FTO60_15640 [dppF] + FTO60_15635 [dppD] + FTO60_15630 [dppC] + FTO60_15625 [dppB] + FTO60_15615 [dppA] (relation type not given).
* alpha,alpha-Trehalose/Maltose is linked to the complex of ugpC/FTO60_03530 [malK]/FTO60_14980 [malK] + FTO60_14975 [thuG] + FTO60_14970 [thuF] + FTO60_14965 [thuE] (relation type not given).
* Cellobiose is linked to ugpC/FTO60_01490 [msmX] (relation type not given).
* alpha-1,5-L-Arabinobiose/alpha-1,5-L-Arabinotriose/alpha-1,5-L-Arabinotetraose is linked to ugpC/FTO60_01490 [msmX] (relation type not given).
* Chitobiose is linked to ugpC/FTO60_01490 [msmX] (relation type not given).
* Phospholipid is linked to the complex of FTO60_09710 [mlaF] + FTO60_09705 [mlaE]/FTO60_02285 [mlaE] + FTO60_00730 [mlaC] + mlaD/FTO60_02275 [mlaD] (relation type not given).
* D-Glucose/D-Mannose is linked to the complex of ugpC/FTO60_01490 [msmX] + FTO60_00230 [gtsC]/FTO60_02025 [gtsC] + FTO60_00235 [gtsB]/FTO60_02030 [gtsB] + FTO60_00240 [gtsA]/FTO60_02035 [gtsA] (relation type not given).
* Adenosine/Inosine/Uridine is linked to the complex of FTO60_13410 [bmpA]/FTO60_13635 [bmpA] + FTO60_13405 [nupC]/FTO60_13655 [nupC] + FTO60_13395 [nupA]/FTO60_13645 [nupA] + FTO60_13400 [nupB] (relation type not given).
* Zinc cation is linked to the complex of FTO60_11380 [znuC] + FTO60_11375 [znuB] + FTO60_11390 [znuA] (relation type not given).
* AI-2/D-Ribose/D-Xylose is linked to the complex of FTO60_02665 [rbsA] + FTO60_02655 [rbsC]/FTO60_02660 [rbsC] + FTO60_02645 [rbsB] (relation type not given).
* Biotin is linked to FTO60_09500 [bioY] (relation type not given).
* D-Fructose is linked to the complex of FTO60_03185 [frcA] + FTO60_03190 [frcC] + FTO60_03195 [frcB] (relation type not given).
* D-Rhamnose is linked to the complex of FTO60_03690 [rhaT] + FTO60_03680 [rhaQ] + FTO60_03685 [rhaP] + FTO60_03695 [rhaS] (relation type not given).
* Biotin is linked to FTO60_09500 [bioY] (relation type not given).

[Genes]
* FTO60_06570: ABC transporter substrate-binding protein [K15576]
* FTO60_06575: ABC transporter permease [K15577]
* FTO60_06580: ABC transporter ATP-binding protein [K15578; EC 7.3.2.4]
* FTO60_13775: taurine ABC transporter substrate-binding protein [K15551]
* FTO60_13765: ABC transporter permease subunit [K15552]
* FTO60_13770: ABC transporter ATP-binding protein [K10831; EC 7.6.2.7]
* modA (FTO60_11840): molybdate ABC transporter substrate-binding protein [K02020]
* modB (FTO60_11835): molybdate ABC transporter permease subunit [K02018]
* modC (FTO60_11830): molybdenum ABC transporter ATP-binding protein [K02017; EC 7.3.2.5]
* FTO60_06445: Fe(3+) ABC transporter substrate-binding protein [K02012]
* FTO60_10995: ABC transporter substrate-binding protein [K02012]
* FTO60_05805: iron ABC transporter permease [K02011]
* FTO60_09795: ABC transporter ATP-binding protein [K02010; EC 7.2.2.7]
* FTO60_15550: thiamine ABC transporter substrate binding subunit [K02064]
* FTO60_15545: thiamine/thiamine pyrophosphate ABC transporter permease ThiP [K02063]
* FTO60_15540: ATP-binding cassette domain-containing protein [K02062; EC 7.6.2.15]
* FTO60_00960: extracellular solute-binding protein [K11069]
* FTO60_00975: ABC transporter permease [K11070]
* FTO60_00970: ABC transporter permease [K11071]
* FTO60_00965: ABC transporter ATP-binding protein [K11072; EC 7.6.2.11]
* FTO60_10165: polyamine ABC transporter substrate-binding protein [K11073]
* FTO60_10150: ABC transporter permease subunit [K11074]
* FTO60_10155: ABC transporter permease subunit [K11075]
* FTO60_10160: ABC transporter ATP-binding protein [K11076; EC 7.6.2.16]
* choW (FTO60_04445): choline ABC transporter permease subunit [K02001]
* choV (FTO60_04440): choline ABC transporter ATP-binding protein [K02000; EC 7.6.2.9]
* ugpC (FTO60_03155): sn-glycerol-3-phosphate ABC transporter ATP-binding protein UgpC [K10111; EC 7.5.2.-]
* FTO60_03530: ABC transporter ATP-binding protein [K10111; EC 7.5.2.-]
* FTO60_14980: ABC transporter ATP-binding protein [K10111; EC 7.5.2.-]
* ugpC (FTO60_03955): sn-glycerol-3-phosphate ABC transporter ATP-binding protein UgpC [K10111; EC 7.5.2.-]
* ugpC (FTO60_02360): sn-glycerol-3-phosphate ABC transporter ATP-binding protein UgpC [K10111; EC 7.5.2.-]
* ugpC (FTO60_17115): sn-glycerol-3-phosphate ABC transporter ATP-binding protein UgpC [K10111; EC 7.5.2.-]
* ugpC (FTO60_12475): sn-glycerol-3-phosphate ABC transporter ATP-binding protein UgpC [K10112; EC 7.5.2.-]
* ugpC (FTO60_01210): sn-glycerol-3-phosphate ABC transporter ATP-binding protein UgpC [K10112; EC 7.5.2.-]
* FTO60_01490: ABC transporter ATP-binding protein [K10112; EC 7.5.2.-]
* ugpC (FTO60_02020): sn-glycerol-3-phosphate ABC transporter ATP-binding protein UgpC [K10112; EC 7.5.2.-]
* FTO60_03515: sugar ABC transporter substrate-binding protein [K10227]
* FTO60_03520: sugar ABC transporter permease [K10228]
* FTO60_03525: carbohydrate ABC transporter permease [K10229]
* FTO60_03140: carbohydrate ABC transporter substrate-binding protein [K17241]
* FTO60_03145: sugar ABC transporter permease [K17242]
* FTO60_03150: carbohydrate ABC transporter permease [K17243]
* FTO60_01195: extracellular solute-binding protein [K17318]
* FTO60_01205: sugar ABC transporter permease [K17319]
* FTO60_01200: carbohydrate ABC transporter permease [K17320]
* FTO60_14965: ABC transporter substrate-binding protein [K10236]
* FTO60_14970: sugar ABC transporter permease [K10237]
* FTO60_14975: carbohydrate ABC transporter permease [K10238]
* FTO60_00730: ABC transporter substrate-binding protein [K07323]
* mlaD (FTO60_05685): outer membrane lipid asymmetry maintenance protein MlaD [K02067]
* FTO60_02275: MCE family protein [K02067]
* FTO60_09705: ABC transporter permease [K02066]
* FTO60_02285: MlaE family lipid ABC transporter permease subunit [K02066]
* FTO60_09710: ATP-binding cassette domain-containing protein [K02065]
* FTO60_13410: BMP family ABC transporter substrate-binding protein [K07335]
* FTO60_13635: BMP family ABC transporter substrate-binding protein [K07335]
* FTO60_13400: ABC transporter permease [K23535]
* FTO60_13405: ABC transporter permease [K23536]
* FTO60_13655: ABC transporter permease [K23536]
* FTO60_13395: ABC transporter ATP-binding protein [K23537]
* FTO60_13645: ABC transporter ATP-binding protein [K23537]
* FTO60_00240: carbohydrate ABC transporter substrate-binding protein [K17315]
* FTO60_02035: carbohydrate ABC transporter substrate-binding protein [K17315]
* FTO60_00235: sugar ABC transporter permease [K17316]
* FTO60_02030: sugar ABC transporter permease [K17316]
* FTO60_00230: carbohydrate ABC transporter permease [K17317]
* FTO60_02025: carbohydrate ABC transporter permease [K17317]
* FTO60_02645: substrate-binding domain-containing protein [K10439]
* FTO60_02655: ABC transporter permease [K10440]
* FTO60_02660: ABC transporter permease [K10440]
* FTO60_02665: sugar ABC transporter ATP-binding protein [K10441; EC 7.5.2.7]
* FTO60_03195: sugar ABC transporter substrate-binding protein [K10552]
* FTO60_03190: ABC transporter permease [K10553]
* FTO60_03185: sugar ABC transporter ATP-binding protein [K10554]
* FTO60_03695: substrate-binding domain-containing protein [K10559]
* FTO60_03685: ABC transporter permease [K10560]
* FTO60_03680: ABC transporter permease [K10561]
* FTO60_03690: sugar ABC transporter ATP-binding protein [K10562; EC 7.5.2.-]
* FTO60_15825: OmpA family protein [K02040]
* FTO60_07580: phosphonate ABC transporter substrate-binding protein [K02040]
* pstC (FTO60_07575): phosphate ABC transporter permease subunit PstC [K02037]
* pstA (FTO60_07570): phosphate ABC transporter permease PstA [K02038]
* FTO60_07565: phosphate ABC transporter ATP-binding protein [K02036; EC 7.3.2.1]
* FTO60_01885: amino acid ABC transporter substrate-binding protein [K09969]
* FTO60_01890: ABC transporter permease subunit [K09970]
* FTO60_01895: amino acid ABC transporter permease [K09971]
* FTO60_01900: amino acid ABC transporter ATP-binding protein [K09972; EC 7.4.2.1]
* FTO60_07625: ABC transporter substrate-binding protein [K01999]
* FTO60_05740: ABC transporter substrate-binding protein [K01999]
* FTO60_07645: branched-chain amino acid ABC transporter permease [K01997]
* FTO60_05735: branched-chain amino acid ABC transporter permease [K01997]
* FTO60_07650: branched-chain amino acid ABC transporter permease [K01998]
* FTO60_05725: ABC transporter ATP-binding protein [K01995]
* FTO60_07630: ABC transporter ATP-binding protein [K01995]
* FTO60_05720: ABC transporter ATP-binding protein [K01996]
* FTO60_07635: ABC transporter ATP-binding protein [K01996]
* urtA (FTO60_08255): urea ABC transporter substrate-binding protein [K11959]
* urtB (FTO60_08260): urea ABC transporter permease subunit UrtB [K11960]
* urtC (FTO60_08265): urea ABC transporter permease subunit UrtC [K11961]
* urtD (FTO60_08270): urea ABC transporter ATP-binding protein UrtD [K11962]
* urtE (FTO60_08275): urea ABC transporter ATP-binding subunit UrtE [K11963]
* FTO60_12410: peptide ABC transporter substrate-binding protein [K15580]
* FTO60_12405: ABC transporter permease subunit [K15581]
* FTO60_12400: ABC transporter permease subunit [K15582]
* oppD (FTO60_12395): oligopeptide ABC transporter ATP-binding protein OppD [K15583]
* FTO60_12390: ATP-binding cassette domain-containing protein [K10823]
* FTO60_15615: ABC transporter substrate-binding protein [K12368]
* FTO60_15625: ABC transporter permease subunit [K12369]
* FTO60_15630: ABC transporter permease subunit [K12370]
* FTO60_15635: ABC transporter ATP-binding protein [K12371]
* FTO60_15640: dipeptide ABC transporter ATP-binding protein [K12372]
* FTO60_13940: ABC transporter substrate-binding protein [K13893]
* FTO60_13935: microcin C ABC transporter permease YejB [K13894]
* FTO60_13930: ABC transporter permease [K13895]
* FTO60_13925: ABC transporter ATP-binding protein [K13896]
* FTO60_11390: hypothetical protein [K09815]
* FTO60_11375: hypothetical protein [K09816]
* FTO60_11380: metal ABC transporter ATP-binding protein [K09817; EC 7.2.2.20]
* FTO60_09500: biotin transporter BioY [K03523]
* FTO60_03250: capsule biosynthesis protein [K10107]
* FTO60_03255: ATP-binding cassette domain-containing protein [K09689; EC 7.6.2.12]
* FTO60_04605: lipoprotein-releasing ABC transporter permease subunit [K09808]
* FTO60_04610: ABC transporter ATP-binding protein [K09810; EC 7.6.2.-]
* FTO60_09560: transcriptional regulator [K02195]
* ccmB (FTO60_09565): heme exporter protein CcmB [K02194]
* ccmA (FTO60_09570): heme ABC exporter ATP-binding protein CcmA [K02193; EC 7.6.2.5]
* lptF (FTO60_06515): LPS export ABC transporter permease LptF [K07091]
* lptG (FTO60_06510): LPS export ABC transporter permease LptG [K11720]
* lptB (FTO60_15745): LPS export ABC transporter ATP-binding protein [K06861; EC 7.5.2.5]
* FTO60_14215: cell division protein FtsX [K09811]
* FTO60_14220: ATP-binding cassette domain-containing protein [K09812]
* FTO60_11605: ABC transporter ATP-binding protein [K11085; EC 7.5.2.6]
* FTO60_09650: ABC transporter ATP-binding protein/permease [K24821]
* FTO60_15955: ABC transporter ATP-binding protein [K18893]
* FTO60_05650: ATP-binding cassette domain-containing protein [K12541]
* FTO60_00720: type I secretion system permease/ATPase [K12536]
* FTO60_10435: type I secretion system permease/ATPase [K12536]

Name of this pathway: ABC transporters - Octadecabacter sp. SW4
KEGG pathway oct02010
Class: Environmental Information Processing > Membrane transport

The ATP-binding cassette (ABC) transporters form one of the largest known protein families, and are widespread in bacteria, archaea, and eukaryotes. They couple ATP hydrolysis to active transport of a wide variety of substrates such as ions, sugars, lipids, sterols, peptides, proteins, and drugs. The structure of a prokaryotic ABC transporter usually consists of three components; typically two integral membrane proteins each having six transmembrane segments, two peripheral proteins that bind and hydrolyze ATP, and a periplasmic (or lipoprotein) substrate-binding protein. Many of the genes for the three components form operons as in fact observed in many bacterial and archaeal genomes. On the other hand, in a typical eukaryotic ABC transporter, the membrane spanning protein and the ATP-binding protein are fused, forming a multi-domain protein with the membrane-spanning domain (MSD) and the nucleotide-binding domain (NBD).
